Organism: Trichloromonas acetexigens. Proteins placed by automatic annotation (unreviewed entries).

Sub-pathway: 2-oxobutanoate from L-threonine
Step 1 of 1: threonine ammonia-lyase (EC 4.3.1.19). Genes: ilvA (FL622_00420, A0A550JKF9)
  L-threonine = 2-oxobutanoate + NH4(+) [RHEA:22108]

Sub-pathway: 2-oxobutanoate from pyruvate
Step 1 of 3: (R)-citramalate synthase (EC 2.3.3.21). Genes: FL622_04345 (A0A550JJC3)
  pyruvate + acetyl-CoA + H2O = (3R)-citramalate + CoA + H(+) [RHEA:19045]

Sub-pathway: L-isoleucine from 2-oxobutanoate
Step 1 of 4: acetolactate synthase (EC 2.2.1.6). Genes: ilvN (FL622_02100, A0A550JL99), ilvB (FL622_02105, A0A550JLA5)
  2 pyruvate + H(+) = (2S)-2-acetolactate + CO2 [RHEA:25249]
Step 2 of 4: ketol-acid reductoisomerase (NADP(+)) (EC 1.1.1.86); ketol-acid reductoisomerase [NAD(P)(+)] (EC 1.1.1.383). Genes: ilvC (FL622_02095, A0A550JLA2)
  (2R)-2,3-dihydroxy-3-methylbutanoate + NADP(+) = (2S)-2-acetolactate + NADPH + H(+) [RHEA:22068]
  (2R,3R)-2,3-dihydroxy-3-methylpentanoate + NADP(+) = (S)-2-ethyl-2-hydroxy-3-oxobutanoate + NADPH + H(+) [RHEA:13493]
Step 3 of 4: dihydroxy-acid dehydratase (EC 4.2.1.9). Genes: ilvD (FL622_02110, A0A550JLC1)
  (2R)-2,3-dihydroxy-3-methylbutanoate = 3-methyl-2-oxobutanoate + H2O [RHEA:24809]
  (2R,3R)-2,3-dihydroxy-3-methylpentanoate = (S)-3-methyl-2-oxopentanoate + H2O [RHEA:27694]
Step 4 of 4: branched-chain-amino-acid transaminase (EC 2.6.1.42). Genes: FL622_13805 (A0A550J7Y0)
  L-leucine + 2-oxoglutarate = 4-methyl-2-oxopentanoate + L-glutamate [RHEA:18321]
  L-valine + 2-oxoglutarate = 3-methyl-2-oxobutanoate + L-glutamate [RHEA:24813]
  L-isoleucine + 2-oxoglutarate = (S)-3-methyl-2-oxopentanoate + L-glutamate [RHEA:24801]

Pathway: L-isoleucine biosynthesis (amino-acid biosynthesis) in Trichloromonas acetexigens.
